One subsystem of AGORA2 Salmonella enterica subsp enterica serovar Typhimurium ATCC 14028, a genome-scale metabolic model of Salmonella enterica subsp enterica serovar Typhimurium ATCC 14028, version 2.01: 188 reactions and 26 genes (part 1 of 2).

reaction | equation | compartment | EC | gene rule | PMID
14-methyl-hexa-decanoyl-ACP[acyl-carrier-protein] transferase | 14-methyl-hexa-decanoyl-ACP + Coenzyme A <-> acyl carrier protein + fa12coa,Anteiso-C17:0 CoA Anteisoheptadecanoyl-CoA | cytosol | 2.3.1.180 | Salmonella_enterica_subsp_enterica_serovar_Typhimurium_ATCC_14028.fna.RAST.CDS.2900 | -
2-methylbutanoyl-CoA[acyl-carrier-protein] transferase | 2-methylbutanoyl-CoA(4-) + acyl carrier protein <-> 2-methylbutanoyl-ACP,2-methylbutyryl-ACP + Coenzyme A | cytosol | 2.3.1.180 | Salmonella_enterica_subsp_enterica_serovar_Typhimurium_ATCC_14028.fna.RAST.CDS.2900 | -
12-methyl-tetra-decanoyl-ACP[acyl-carrier-protein] transferase | 12-methyl-tetra-decanoyl-ACP + Coenzyme A <-> acyl carrier protein + fa4coa,Anteiso-C15:0 CoA Anteisopentadecanoyl-CoA | cytosol | 2.3.1.180 | Salmonella_enterica_subsp_enterica_serovar_Typhimurium_ATCC_14028.fna.RAST.CDS.2900 | -
2-methylpropionyl-CoA[acyl-carrier-protein] transferase | acyl carrier protein + isobutyryl-CoA(4-) <-> 2-methylpropionyl-ACP,isobutyryl-ACP + Coenzyme A | cytosol | 2.3.1.180 | Salmonella_enterica_subsp_enterica_serovar_Typhimurium_ATCC_14028.fna.RAST.CDS.2900 | -
14-methyl-pentadecanoyl-ACP[acyl-carrier-protein] transferase | 14-methyl-pentadecanoyl-ACP + Coenzyme A <-> acyl carrier protein + fa6coa,Iso-C16:0 CoA Isohexadecanoyl-CoA | cytosol | 2.3.1.180 | Salmonella_enterica_subsp_enterica_serovar_Typhimurium_ATCC_14028.fna.RAST.CDS.2900 | -
15-methyl-hexa-decanoyl-ACP[acyl-carrier-protein] transferase | 15-methyl-hexa-decanoyl-ACP + Coenzyme A <-> acyl carrier protein + fa11coa, Iso-C17:0 CoA Isoheptadecanoyl-CoA | cytosol | 2.3.1.180 | Salmonella_enterica_subsp_enterica_serovar_Typhimurium_ATCC_14028.fna.RAST.CDS.2900 | -
13-methyl-tetra-decanoyl-ACP[acyl-carrier-protein] transferase | 13-methyl-tetra-decanoyl-ACP + Coenzyme A <-> acyl carrier protein + fa3coa,Iso-C15:0 CoA Isopentadecanoyl-CoA | cytosol | 2.3.1.180 | Salmonella_enterica_subsp_enterica_serovar_Typhimurium_ATCC_14028.fna.RAST.CDS.2900 | -
12-methyl-tridecanoyl-ACP[acyl-carrier-protein] transferase | 12-methyl-tridecanoyl-ACP + Coenzyme A <-> acyl carrier protein + fa1coa,Iso-C14:0 CoA Isotetradecanoyl-CoA | cytosol | 2.3.1.180 | Salmonella_enterica_subsp_enterica_serovar_Typhimurium_ATCC_14028.fna.RAST.CDS.2900 | -
3-methylbutanoyl-CoA[acyl-carrier-protein] transferase | acyl carrier protein + Isovaleryl-CoA <-> 3-methylbutanoyl-ACP,isovaleryl-ACP + Coenzyme A | cytosol | 2.3.1.180 | Salmonella_enterica_subsp_enterica_serovar_Typhimurium_ATCC_14028.fna.RAST.CDS.2900 | -
hexadecanoyl-ACP[acyl-carrier-protein] transferase | Coenzyme A + Palmitoyl-ACP (n-C16:0ACP) <-> acyl carrier protein + Palmitoyl-CoA (n-C16:0CoA) | cytosol | 2.3.1.180 | Salmonella_enterica_subsp_enterica_serovar_Typhimurium_ATCC_14028.fna.RAST.CDS.2900 | -
stearyl-ACP[acyl-carrier-protein] transferase | Coenzyme A + Octadecanoyl-ACP (n-C18:0ACP) <-> acyl carrier protein + Stearoyl-CoA (n-C18:0CoA) | cytosol | 2.3.1.180 | Salmonella_enterica_subsp_enterica_serovar_Typhimurium_ATCC_14028.fna.RAST.CDS.2900 | -
tetradecanoyl-ACP[acyl-carrier-protein] transferase | Coenzyme A + Myristoyl-ACP (n-C14:0ACP) <-> acyl carrier protein + Tetradecanoyl-CoA (n-C14:0CoA) | cytosol | 2.3.1.180 | Salmonella_enterica_subsp_enterica_serovar_Typhimurium_ATCC_14028.fna.RAST.CDS.2900 | -
myristoyl-1-acylglycerol-3-phosphate O-acyltransferase | 1-tetradecanoyl-sn-glycerol 3-phosphate + Tetradecanoyl-CoA (n-C14:0CoA) -> Coenzyme A + 1,2-ditetradecanoyl-sn-glycerol 3-phosphate | cytosol | 2.3.1.51 | Salmonella_enterica_subsp_enterica_serovar_Typhimurium_ATCC_14028.fna.RAST.CDS.701 | -
CDP-diacylglycerol synthetase (n-C14:0) | CTP + proton + 1,2-ditetradecanoyl-sn-glycerol 3-phosphate -> CDP-1,2-ditetradecanoylglycerol + Diphosphate | cytosol | 2.7.7.41 | Salmonella_enterica_subsp_enterica_serovar_Typhimurium_ATCC_14028.fna.RAST.CDS.3872 | -
CDP-Diacylglycerol pyrophostatase (n-C14:0) | CDP-1,2-ditetradecanoylglycerol + Water -> CMP + 2 proton + 1,2-ditetradecanoyl-sn-glycerol 3-phosphate | cytosol | 3.6.1.26 | Salmonella_enterica_subsp_enterica_serovar_Typhimurium_ATCC_14028.fna.RAST.CDS.4663 | -
Phosphatidylglycerol synthase (n-C14:0) | CDP-1,2-ditetradecanoylglycerol + Glycerol 3-phosphate -> CMP + proton + Phosphatidylglycerophosphate (ditetradecanoyl, n-C14:0) | cytosol | 2.7.8.5 | Salmonella_enterica_subsp_enterica_serovar_Typhimurium_ATCC_14028.fna.RAST.CDS.2053 | -
phosphatidylglycerol phosphate phosphatase (n-C14:0) | Water + Phosphatidylglycerophosphate (ditetradecanoyl, n-C14:0) -> Phosphatidylglycerol (ditetradecanoyl, n-C14:0) + hydrogenphosphate | cytosol | 3.1.3.27 | Salmonella_enterica_subsp_enterica_serovar_Typhimurium_ATCC_14028.fna.RAST.CDS.3663 or Salmonella_enterica_subsp_enterica_serovar_Typhimurium_ATCC_14028.fna.RAST.CDS.1802 | -
myristoyl-cardiolipin synthase | 2 Phosphatidylglycerol (ditetradecanoyl, n-C14:0) <-> cardiolipin (tetratetradecanoyl, n-C14:0) + Glycerol | cytosol | 2.7.8.- | Salmonella_enterica_subsp_enterica_serovar_Typhimurium_ATCC_14028.fna.RAST.CDS.3266 or Salmonella_enterica_subsp_enterica_serovar_Typhimurium_ATCC_14028.fna.RAST.CDS.1834 | -
palmitoyl-cardiolipin synthase | 2 Phosphatidylglycerol (dihexadecanoyl, n-C16:0) <-> cardiolipin (tetrahexadecanoyl, n-C16:0) + Glycerol | cytosol | 2.7.8.- | Salmonella_enterica_subsp_enterica_serovar_Typhimurium_ATCC_14028.fna.RAST.CDS.1834 or Salmonella_enterica_subsp_enterica_serovar_Typhimurium_ATCC_14028.fna.RAST.CDS.3266 | -
stearoyl-cardiolipin synthase | 2 Phosphatidylglycerol (dioctadecanoyl, n-C18:0) <-> cardiolipin (tetraoctadecanoyl, n-C18:0) + Glycerol | cytosol | 2.7.8.- | Salmonella_enterica_subsp_enterica_serovar_Typhimurium_ATCC_14028.fna.RAST.CDS.1834 or Salmonella_enterica_subsp_enterica_serovar_Typhimurium_ATCC_14028.fna.RAST.CDS.3266 | -
anteisopentadecanoyl-cardiolipin synthase | 2 Phosphatidylglycerol (12-methyl-tetradecanoyl, anteiso-C15) <-> cardiolipin (12-methyl-tetradecanoyl, anteiso-C15) + Glycerol | cytosol | 2.7.8.- | Salmonella_enterica_subsp_enterica_serovar_Typhimurium_ATCC_14028.fna.RAST.CDS.1834 or Salmonella_enterica_subsp_enterica_serovar_Typhimurium_ATCC_14028.fna.RAST.CDS.3266 | -
anteisoheptadecanoyl-cardiolipin synthase | 2 Phosphatidylglycerol (14-methyl-hexadecanoyl, anteiso-C17) <-> cardiolipin (14-methyl-hexadecanoyl, anteiso-C17) + Glycerol | cytosol | 2.7.8.- | Salmonella_enterica_subsp_enterica_serovar_Typhimurium_ATCC_14028.fna.RAST.CDS.1834 or Salmonella_enterica_subsp_enterica_serovar_Typhimurium_ATCC_14028.fna.RAST.CDS.3266 | -
isotetradecanoyl-cardiolipin synthase | 2 Phosphatidylglycerol (12-methyltridecanoyl, iso-C14) <-> cardiolipin (12-methyl-tridecanoyl, iso-C14) + Glycerol | cytosol | 2.7.8.- | Salmonella_enterica_subsp_enterica_serovar_Typhimurium_ATCC_14028.fna.RAST.CDS.3266 or Salmonella_enterica_subsp_enterica_serovar_Typhimurium_ATCC_14028.fna.RAST.CDS.1834 | -
isopentadecanoyl-cardiolipin synthase | 2 Phosphatidylglycerol (13-methyltetradecanoyl, iso-C15) <-> cardiolipin (13-methyl-tetradecanoyl, iso-C15) + Glycerol | cytosol | 2.7.8.- | Salmonella_enterica_subsp_enterica_serovar_Typhimurium_ATCC_14028.fna.RAST.CDS.3266 or Salmonella_enterica_subsp_enterica_serovar_Typhimurium_ATCC_14028.fna.RAST.CDS.1834 | -
isohexadecanoyl-cardiolipin synthase | 2 Phosphatidylglycerol (14-methylpentadecanoyl, iso-C16) <-> cardiolipin (14-methyl-pentadecanoyl, iso-C16) + Glycerol | cytosol | 2.7.8.- | Salmonella_enterica_subsp_enterica_serovar_Typhimurium_ATCC_14028.fna.RAST.CDS.3266 or Salmonella_enterica_subsp_enterica_serovar_Typhimurium_ATCC_14028.fna.RAST.CDS.1834 | -
isoheptadecanoyl-cardiolipin synthase | 2 Phosphatidylglycerol (15-methyl-hexadecanoyl, iso-C17) <-> cardiolipin (15-methyl-hexadecanoyl, iso-C17) + Glycerol | cytosol | 2.7.8.- | Salmonella_enterica_subsp_enterica_serovar_Typhimurium_ATCC_14028.fna.RAST.CDS.1834 or Salmonella_enterica_subsp_enterica_serovar_Typhimurium_ATCC_14028.fna.RAST.CDS.3266 | -
Glycerol dehydrogenase | Glycerol + Nicotinamide adenine dinucleotide -> glycerone + proton + Nicotinamide adenine dinucleotide - reduced | cytosol | 1.1.1.6 | Salmonella_enterica_subsp_enterica_serovar_Typhimurium_ATCC_14028.fna.RAST.CDS.3477 or Salmonella_enterica_subsp_enterica_serovar_Typhimurium_ATCC_14028.fna.RAST.CDS.4616 or Salmonella_enterica_subsp_enterica_serovar_Typhimurium_ATCC_14028.fna.RAST.CDS.338 | -
Glycerol Kinase | ATP + Glycerol -> ADP + Glycerol 3-phosphate + proton | cytosol | 2.7.1.30 | Salmonella_enterica_subsp_enterica_serovar_Typhimurium_ATCC_14028.fna.RAST.CDS.4641 | -
glycerol-3-phosphate acyltransferase (C12:0) | Dodecanoyl-ACP (n-C12:0ACP) + Glycerol 3-phosphate -> 1-acyl-sn-glycerol 3-phosphate(2-) + acyl carrier protein | cytosol | 2.3.1.15 | Salmonella_enterica_subsp_enterica_serovar_Typhimurium_ATCC_14028.fna.RAST.CDS.4493 or (Salmonella_enterica_subsp_enterica_serovar_Typhimurium_ATCC_14028.fna.RAST.CDS.2902 and Salmonella_enterica_subsp_enterica_serovar_Typhimurium_ATCC_14028.fna.RAST.CDS.665) | -
1-tetradecanoyl-sn-glycerol 3-phosphate O-acyltransferase (n-C12:0) | 1-acyl-sn-glycerol 3-phosphate(2-) + Dodecanoyl-ACP (n-C12:0ACP) -> acyl carrier protein + 1,2-didodecanoyl-sn-glycerol 3-phosphate | cytosol | 2.3.1.51 | Salmonella_enterica_subsp_enterica_serovar_Typhimurium_ATCC_14028.fna.RAST.CDS.701 | -
CDP-diacylglycerol synthetase (n-C12:0) | CTP + proton + 1,2-didodecanoyl-sn-glycerol 3-phosphate -> CDP-1,2-didodecanoylglycerol + Diphosphate | cytosol | 2.7.7.41 | Salmonella_enterica_subsp_enterica_serovar_Typhimurium_ATCC_14028.fna.RAST.CDS.3872 | -
CDP-Diacylglycerol pyrophostatase (n-C12:0) | CDP-1,2-didodecanoylglycerol + Water -> CMP + 2 proton + 1,2-didodecanoyl-sn-glycerol 3-phosphate | cytosol | 3.6.1.26 | Salmonella_enterica_subsp_enterica_serovar_Typhimurium_ATCC_14028.fna.RAST.CDS.4663 | -
Phosphatidylglycerol synthase (n-C12:0) | CDP-1,2-didodecanoylglycerol + Glycerol 3-phosphate -> CMP + proton + Phosphatidylglycerophosphate (didodecanoyl, n-C12:0) | cytosol | 2.7.8.5 | Salmonella_enterica_subsp_enterica_serovar_Typhimurium_ATCC_14028.fna.RAST.CDS.2053 | -
phosphatidylglycerol phosphate phosphatase (n-C14:0) | Water + Phosphatidylglycerophosphate (didodecanoyl, n-C12:0) -> Phosphatidylglycerol (didodecanoyl, n-C12:0) + hydrogenphosphate | cytosol | 3.1.3.27 | Salmonella_enterica_subsp_enterica_serovar_Typhimurium_ATCC_14028.fna.RAST.CDS.3663 or Salmonella_enterica_subsp_enterica_serovar_Typhimurium_ATCC_14028.fna.RAST.CDS.1802 | -
Phosphatidylserine syntase (n-C12:0) | CDP-1,2-didodecanoylglycerol + L-serine -> CMP + proton + phosphatidylserine (didodecanoyl, n-C12:0) | cytosol | 2.7.8.8 | Salmonella_enterica_subsp_enterica_serovar_Typhimurium_ATCC_14028.fna.RAST.CDS.1221 | -
Phosphatidylserine decarboxylase (n-C12:0) | proton + phosphatidylserine (didodecanoyl, n-C12:0) -> Carbon dioxide + phosphatidylethanolamine (didodecanoyl, n-C12:0) | cytosol | 4.1.1.65 | Salmonella_enterica_subsp_enterica_serovar_Typhimurium_ATCC_14028.fna.RAST.CDS.4374 | -
Lysophospholipase L1 (2-acylglycerophosphotidate, n-C12:0) | 1-acyl-sn-glycerol 3-phosphate(2-) + Water -> laurate + Glycerol 3-phosphate + proton | cytosol | 3.1.1.5 | Salmonella_enterica_subsp_enterica_serovar_Typhimurium_ATCC_14028.fna.RAST.CDS.4770 | -
glycerol-3-phosphate acyltransferase (C14:0) | Glycerol 3-phosphate + Myristoyl-ACP (n-C14:0ACP) -> 1-tetradecanoyl-sn-glycerol 3-phosphate + acyl carrier protein | cytosol | 2.3.1.15 | Salmonella_enterica_subsp_enterica_serovar_Typhimurium_ATCC_14028.fna.RAST.CDS.4493 or (Salmonella_enterica_subsp_enterica_serovar_Typhimurium_ATCC_14028.fna.RAST.CDS.2902 and Salmonella_enterica_subsp_enterica_serovar_Typhimurium_ATCC_14028.fna.RAST.CDS.665) | -
1-tetradecanoyl-sn-glycerol 3-phosphate O-acyltransferase (n-C14:0) | 1-tetradecanoyl-sn-glycerol 3-phosphate + Myristoyl-ACP (n-C14:0ACP) -> acyl carrier protein + 1,2-ditetradecanoyl-sn-glycerol 3-phosphate | cytosol | 2.3.1.51 | Salmonella_enterica_subsp_enterica_serovar_Typhimurium_ATCC_14028.fna.RAST.CDS.701 | -
Lysophospholipase L1 (2-acylglycerophosphotidate, n-C14:0) | 1-tetradecanoyl-sn-glycerol 3-phosphate + Water -> Glycerol 3-phosphate + proton + tetradecanoate (n-C14:0) | cytosol | 3.1.1.5 | Salmonella_enterica_subsp_enterica_serovar_Typhimurium_ATCC_14028.fna.RAST.CDS.4770 | -
glycerol-3-phosphate acyltransferase (C14:1) | Glycerol 3-phosphate + cis-tetradec-7-enoyl-[acyl-carrier protein] (n-C14:1) -> 1-tetradec-7-enoyl-sn-glycerol 3-phosphate + acyl carrier protein | cytosol | 2.3.1.15 | Salmonella_enterica_subsp_enterica_serovar_Typhimurium_ATCC_14028.fna.RAST.CDS.4493 or (Salmonella_enterica_subsp_enterica_serovar_Typhimurium_ATCC_14028.fna.RAST.CDS.665 and Salmonella_enterica_subsp_enterica_serovar_Typhimurium_ATCC_14028.fna.RAST.CDS.2902) | -
1-tetradec-7-enoyl-sn-glycerol 3-phosphate O-acyltransferase (n-C14:1) | 1-tetradec-7-enoyl-sn-glycerol 3-phosphate + cis-tetradec-7-enoyl-[acyl-carrier protein] (n-C14:1) -> acyl carrier protein + 1,2-ditetradec-7-enoyl-sn-glycerol 3-phosphate | cytosol | 2.3.1.51 | Salmonella_enterica_subsp_enterica_serovar_Typhimurium_ATCC_14028.fna.RAST.CDS.701 | -
CDP-diacylglycerol synthetase (n-C14:1) | CTP + proton + 1,2-ditetradec-7-enoyl-sn-glycerol 3-phosphate -> CDP-1,2-ditetradec-7-enoylglycerol + Diphosphate | cytosol | 2.7.7.41 | Salmonella_enterica_subsp_enterica_serovar_Typhimurium_ATCC_14028.fna.RAST.CDS.3872 | -
CDP-Diacylglycerol pyrophostatase (n-C14:1) | CDP-1,2-ditetradec-7-enoylglycerol + Water -> CMP + 2 proton + 1,2-ditetradec-7-enoyl-sn-glycerol 3-phosphate | cytosol | 3.6.1.26 | Salmonella_enterica_subsp_enterica_serovar_Typhimurium_ATCC_14028.fna.RAST.CDS.4663 | -
Phosphatidylglycerol synthase (n-C14:1) | CDP-1,2-ditetradec-7-enoylglycerol + Glycerol 3-phosphate -> CMP + proton + Phosphatidylglycerophosphate (ditetradec-7-enoyl, n-C14:1) | cytosol | 2.7.8.5 | Salmonella_enterica_subsp_enterica_serovar_Typhimurium_ATCC_14028.fna.RAST.CDS.2053 | -
phosphatidylglycerol phosphate phosphatase (n-C14:1) | Water + Phosphatidylglycerophosphate (ditetradec-7-enoyl, n-C14:1) -> Phosphatidylglycerol (ditetradec-7-enoyl, n-C14:1) + hydrogenphosphate | cytosol | 3.1.3.27 | Salmonella_enterica_subsp_enterica_serovar_Typhimurium_ATCC_14028.fna.RAST.CDS.3663 or Salmonella_enterica_subsp_enterica_serovar_Typhimurium_ATCC_14028.fna.RAST.CDS.1802 | -
Phosphatidylserine syntase (n-C14:1) | CDP-1,2-ditetradec-7-enoylglycerol + L-serine -> CMP + proton + phosphatidylserine (ditetradec-7-enoyl, n-C14:1) | cytosol | 2.7.8.8 | Salmonella_enterica_subsp_enterica_serovar_Typhimurium_ATCC_14028.fna.RAST.CDS.1221 | -
Phosphatidylserine decarboxylase (n-C14:1) | proton + phosphatidylserine (ditetradec-7-enoyl, n-C14:1) -> Carbon dioxide + phosphatidylethanolamine (ditetradec-7-enoyl, n-C14:1) | cytosol | 4.1.1.65 | Salmonella_enterica_subsp_enterica_serovar_Typhimurium_ATCC_14028.fna.RAST.CDS.4374 | -
Lysophospholipase L1 (2-acylglycerophosphotidate, n-C14:1) | 1-tetradec-7-enoyl-sn-glycerol 3-phosphate + Water -> Glycerol 3-phosphate + proton + tetradecenoate (n-C14:1) | cytosol | 3.1.1.5 | Salmonella_enterica_subsp_enterica_serovar_Typhimurium_ATCC_14028.fna.RAST.CDS.4770 | -
glycerol-3-phosphate acyltransferase (C16:0) | Glycerol 3-phosphate + Palmitoyl-ACP (n-C16:0ACP) -> 1-hexadecanoyl-sn-glycerol 3-phosphate + acyl carrier protein | cytosol | 2.3.1.15 | Salmonella_enterica_subsp_enterica_serovar_Typhimurium_ATCC_14028.fna.RAST.CDS.4493 or (Salmonella_enterica_subsp_enterica_serovar_Typhimurium_ATCC_14028.fna.RAST.CDS.665 and Salmonella_enterica_subsp_enterica_serovar_Typhimurium_ATCC_14028.fna.RAST.CDS.2902) | -
palmitoyl-1-acylglycerol-3-phosphate O-acyltransferase | 1-hexadecanoyl-sn-glycerol 3-phosphate + Palmitoyl-CoA (n-C16:0CoA) -> Coenzyme A + 1,2-dihexadecanoyl-sn-glycerol 3-phosphate | cytosol | 2.3.1.51 | Salmonella_enterica_subsp_enterica_serovar_Typhimurium_ATCC_14028.fna.RAST.CDS.701 | -
CDP-diacylglycerol synthetase (n-C16:0) | CTP + proton + 1,2-dihexadecanoyl-sn-glycerol 3-phosphate -> CDP-1,2-dihexadecanoylglycerol + Diphosphate | cytosol | 2.7.7.41 | Salmonella_enterica_subsp_enterica_serovar_Typhimurium_ATCC_14028.fna.RAST.CDS.3872 | -
CDP-Diacylglycerol pyrophostatase (n-C16:0) | CDP-1,2-dihexadecanoylglycerol + Water -> CMP + 2 proton + 1,2-dihexadecanoyl-sn-glycerol 3-phosphate | cytosol | 3.6.1.26 | Salmonella_enterica_subsp_enterica_serovar_Typhimurium_ATCC_14028.fna.RAST.CDS.4663 | -
Phosphatidylglycerol synthase (n-C16:0) | CDP-1,2-dihexadecanoylglycerol + Glycerol 3-phosphate -> CMP + proton + Phosphatidylglycerophosphate (dihexadecanoyl, n-C16:0) | cytosol | 2.7.8.5 | Salmonella_enterica_subsp_enterica_serovar_Typhimurium_ATCC_14028.fna.RAST.CDS.2053 | -
phosphatidylglycerol phosphate phosphatase (n-C16:0) | Water + Phosphatidylglycerophosphate (dihexadecanoyl, n-C16:0) -> Phosphatidylglycerol (dihexadecanoyl, n-C16:0) + hydrogenphosphate | cytosol | 3.1.3.27 | Salmonella_enterica_subsp_enterica_serovar_Typhimurium_ATCC_14028.fna.RAST.CDS.3663 or Salmonella_enterica_subsp_enterica_serovar_Typhimurium_ATCC_14028.fna.RAST.CDS.1802 | -
Phosphatidylserine syntase (n-C16:0) | CDP-1,2-dihexadecanoylglycerol + L-serine -> CMP + proton + phosphatidylserine (dihexadecanoyl, n-C16:0) | cytosol | 2.7.8.8 | Salmonella_enterica_subsp_enterica_serovar_Typhimurium_ATCC_14028.fna.RAST.CDS.1221 | -
Phosphatidylserine decarboxylase (n-C16:0) | proton + phosphatidylserine (dihexadecanoyl, n-C16:0) -> Carbon dioxide + phosphatidylethanolamine (dihexadecanoyl, n-C16:0) | cytosol | 4.1.1.65 | Salmonella_enterica_subsp_enterica_serovar_Typhimurium_ATCC_14028.fna.RAST.CDS.4374 | -
1-hexadecanoyl-sn-glycerol 3-phosphate O-acyltransferase (n-C16:0) | 1-hexadecanoyl-sn-glycerol 3-phosphate + Palmitoyl-ACP (n-C16:0ACP) -> acyl carrier protein + 1,2-dihexadecanoyl-sn-glycerol 3-phosphate | cytosol | 2.3.1.51 | Salmonella_enterica_subsp_enterica_serovar_Typhimurium_ATCC_14028.fna.RAST.CDS.701 | -
Lysophospholipase L1 (2-acylglycerophosphotidate, n-C16:0) | 1-hexadecanoyl-sn-glycerol 3-phosphate + Water -> Glycerol 3-phosphate + proton + Hexadecanoate (n-C16:0) | cytosol | 3.1.1.5 | Salmonella_enterica_subsp_enterica_serovar_Typhimurium_ATCC_14028.fna.RAST.CDS.4770 | -
glycerol-3-phosphate acyltransferase (C16:1) | Glycerol 3-phosphate + cis-hexadec-9-enoyl-[acyl-carrier protein] (n-C16:1) -> 1-hexadec-9-enoyl-sn-glycerol 3-phosphate + acyl carrier protein | cytosol | 2.3.1.15 | Salmonella_enterica_subsp_enterica_serovar_Typhimurium_ATCC_14028.fna.RAST.CDS.4493 or (Salmonella_enterica_subsp_enterica_serovar_Typhimurium_ATCC_14028.fna.RAST.CDS.665 and Salmonella_enterica_subsp_enterica_serovar_Typhimurium_ATCC_14028.fna.RAST.CDS.2902) | -
1-hexadec-7-enoyl-sn-glycerol 3-phosphate O-acyltransferase (n-C16:1) | 1-hexadec-9-enoyl-sn-glycerol 3-phosphate + cis-hexadec-9-enoyl-[acyl-carrier protein] (n-C16:1) -> acyl carrier protein + 1,2-dihexadec-9-enoyl-sn-glycerol 3-phosphate | cytosol | 2.3.1.51 | Salmonella_enterica_subsp_enterica_serovar_Typhimurium_ATCC_14028.fna.RAST.CDS.701 | -
CDP-diacylglycerol synthetase (n-C16:1) | CTP + proton + 1,2-dihexadec-9-enoyl-sn-glycerol 3-phosphate -> CDP-1,2-dihexadec-9-enoylglycerol + Diphosphate | cytosol | 2.7.7.41 | Salmonella_enterica_subsp_enterica_serovar_Typhimurium_ATCC_14028.fna.RAST.CDS.3872 | -
CDP-Diacylglycerol pyrophostatase (n-C16:1) | CDP-1,2-dihexadec-9-enoylglycerol + Water -> CMP + 2 proton + 1,2-dihexadec-9-enoyl-sn-glycerol 3-phosphate | cytosol | 3.6.1.26 | Salmonella_enterica_subsp_enterica_serovar_Typhimurium_ATCC_14028.fna.RAST.CDS.4663 | -
Phosphatidylglycerol synthase (n-C16:1) | CDP-1,2-dihexadec-9-enoylglycerol + Glycerol 3-phosphate -> CMP + proton + Phosphatidylglycerophosphate (dihexadec-9-enoyl, n-C16:1) | cytosol | 2.7.8.5 | Salmonella_enterica_subsp_enterica_serovar_Typhimurium_ATCC_14028.fna.RAST.CDS.2053 | -
phosphatidylglycerol phosphate phosphatase (n-C16:1) | Water + Phosphatidylglycerophosphate (dihexadec-9-enoyl, n-C16:1) -> Phosphatidylglycerol (dihexadec-9-enoyl, n-C16:1) + hydrogenphosphate | cytosol | 3.1.3.27 | Salmonella_enterica_subsp_enterica_serovar_Typhimurium_ATCC_14028.fna.RAST.CDS.3663 or Salmonella_enterica_subsp_enterica_serovar_Typhimurium_ATCC_14028.fna.RAST.CDS.1802 | -
Phosphatidylserine syntase (n-C16:1) | CDP-1,2-dihexadec-9-enoylglycerol + L-serine -> CMP + proton + phosphatidylserine (dihexadec-9-enoyl, n-C16:1) | cytosol | 2.7.8.8 | Salmonella_enterica_subsp_enterica_serovar_Typhimurium_ATCC_14028.fna.RAST.CDS.1221 | -
Phosphatidylserine decarboxylase (n-C16:1) | proton + phosphatidylserine (dihexadec-9-enoyl, n-C16:1) -> Carbon dioxide + phosphatidylethanolamine (dihexadec-9enoyl, n-C16:1) | cytosol | 4.1.1.65 | Salmonella_enterica_subsp_enterica_serovar_Typhimurium_ATCC_14028.fna.RAST.CDS.4374 | -
Lysophospholipase L1 (2-acylglycerophosphotidate, n-C16:1) | 1-hexadec-9-enoyl-sn-glycerol 3-phosphate + Water -> Glycerol 3-phosphate + proton + Hexadecenoate (n-C16:1) | cytosol | 3.1.1.5 | Salmonella_enterica_subsp_enterica_serovar_Typhimurium_ATCC_14028.fna.RAST.CDS.4770 | -
glycerol-3-phosphate acyltransferase (C18:0) | Glycerol 3-phosphate + Octadecanoyl-ACP (n-C18:0ACP) -> 1-octadecanoyl-sn-glycerol 3-phosphate + acyl carrier protein | cytosol | 2.3.1.15 | Salmonella_enterica_subsp_enterica_serovar_Typhimurium_ATCC_14028.fna.RAST.CDS.4493 or (Salmonella_enterica_subsp_enterica_serovar_Typhimurium_ATCC_14028.fna.RAST.CDS.2902 and Salmonella_enterica_subsp_enterica_serovar_Typhimurium_ATCC_14028.fna.RAST.CDS.665) | -
stearoyl-1-acylglycerol-3-phosphate O-acyltransferase | 1-octadecanoyl-sn-glycerol 3-phosphate + Stearoyl-CoA (n-C18:0CoA) -> Coenzyme A + 1,2-dioctadecanoyl-sn-glycerol 3-phosphate | cytosol | 2.3.1.51 | Salmonella_enterica_subsp_enterica_serovar_Typhimurium_ATCC_14028.fna.RAST.CDS.701 | -
CDP-diacylglycerol synthetase (n-C18:0) | CTP + proton + 1,2-dioctadecanoyl-sn-glycerol 3-phosphate -> CDP-1,2-dioctadecanoylglycerol + Diphosphate | cytosol | 2.7.7.41 | Salmonella_enterica_subsp_enterica_serovar_Typhimurium_ATCC_14028.fna.RAST.CDS.3872 | -
CDP-Diacylglycerol pyrophostatase (n-C18:0) | CDP-1,2-dioctadecanoylglycerol + Water -> CMP + 2 proton + 1,2-dioctadecanoyl-sn-glycerol 3-phosphate | cytosol | 3.6.1.26 | Salmonella_enterica_subsp_enterica_serovar_Typhimurium_ATCC_14028.fna.RAST.CDS.4663 | -
Phosphatidylglycerol synthase (n-C18:0) | CDP-1,2-dioctadecanoylglycerol + Glycerol 3-phosphate -> CMP + proton + Phosphatidylglycerophosphate (dioctadecanoyl, n-C18:0) | cytosol | 2.7.8.5 | Salmonella_enterica_subsp_enterica_serovar_Typhimurium_ATCC_14028.fna.RAST.CDS.2053 | -
phosphatidylglycerol phosphate phosphatase (n-C18:0) | Water + Phosphatidylglycerophosphate (dioctadecanoyl, n-C18:0) -> Phosphatidylglycerol (dioctadecanoyl, n-C18:0) + hydrogenphosphate | cytosol | 3.1.3.27 | Salmonella_enterica_subsp_enterica_serovar_Typhimurium_ATCC_14028.fna.RAST.CDS.3663 or Salmonella_enterica_subsp_enterica_serovar_Typhimurium_ATCC_14028.fna.RAST.CDS.1802 | -
Phosphatidylserine syntase (n-C18:0) | CDP-1,2-dioctadecanoylglycerol + L-serine -> CMP + proton + phosphatidylserine (dioctadecanoyl, n-C18:0) | cytosol | 2.7.8.8 | Salmonella_enterica_subsp_enterica_serovar_Typhimurium_ATCC_14028.fna.RAST.CDS.1221 | -
Phosphatidylserine decarboxylase (n-C18:0) | proton + phosphatidylserine (dioctadecanoyl, n-C18:0) -> Carbon dioxide + phosphatidylethanolamine (dioctadecanoyl, n-C18:0) | cytosol | 4.1.1.65 | Salmonella_enterica_subsp_enterica_serovar_Typhimurium_ATCC_14028.fna.RAST.CDS.4374 | -
1-octadecanoyl-sn-glycerol 3-phosphate O-acyltransferase (n-C18:0) | 1-octadecanoyl-sn-glycerol 3-phosphate + Octadecanoyl-ACP (n-C18:0ACP) -> acyl carrier protein + 1,2-dioctadecanoyl-sn-glycerol 3-phosphate | cytosol | 2.3.1.51 | Salmonella_enterica_subsp_enterica_serovar_Typhimurium_ATCC_14028.fna.RAST.CDS.701 | -
Lysophospholipase L1 (2-acylglycerophosphotidate, n-C18:0) | 1-octadecanoyl-sn-glycerol 3-phosphate + Water -> Glycerol 3-phosphate + proton + octadecanoate (n-C18:0) | cytosol | 3.1.1.5 | Salmonella_enterica_subsp_enterica_serovar_Typhimurium_ATCC_14028.fna.RAST.CDS.4770 | -
glycerol-3-phosphate acyltransferase (C18:1) | Glycerol 3-phosphate + cis-octadec-11-enoyl-[acyl-carrier protein] (n-C18:1) -> 1-octadec-11-enoyl-sn-glycerol 3-phosphate + acyl carrier protein | cytosol | 2.3.1.15 | Salmonella_enterica_subsp_enterica_serovar_Typhimurium_ATCC_14028.fna.RAST.CDS.4493 or (Salmonella_enterica_subsp_enterica_serovar_Typhimurium_ATCC_14028.fna.RAST.CDS.2902 and Salmonella_enterica_subsp_enterica_serovar_Typhimurium_ATCC_14028.fna.RAST.CDS.665) | -
1-octadec-7-enoyl-sn-glycerol 3-phosphate O-acyltransferase (n-C18:1) | 1-octadec-11-enoyl-sn-glycerol 3-phosphate + cis-octadec-11-enoyl-[acyl-carrier protein] (n-C18:1) -> acyl carrier protein + 1,2-dioctadec-11-enoyl-sn-glycerol 3-phosphate | cytosol | 2.3.1.51 | Salmonella_enterica_subsp_enterica_serovar_Typhimurium_ATCC_14028.fna.RAST.CDS.701 | -
CDP-diacylglycerol synthetase (n-C18:1) | CTP + proton + 1,2-dioctadec-11-enoyl-sn-glycerol 3-phosphate -> CDP-1,2-dioctadec-11-enoylglycerol + Diphosphate | cytosol | 2.7.7.41 | Salmonella_enterica_subsp_enterica_serovar_Typhimurium_ATCC_14028.fna.RAST.CDS.3872 | -
CDP-Diacylglycerol pyrophostatase (n-C18:1) | CDP-1,2-dioctadec-11-enoylglycerol + Water -> CMP + 2 proton + 1,2-dioctadec-11-enoyl-sn-glycerol 3-phosphate | cytosol | 3.6.1.26 | Salmonella_enterica_subsp_enterica_serovar_Typhimurium_ATCC_14028.fna.RAST.CDS.4663 | -
Phosphatidylglycerol synthase (n-C18:1) | CDP-1,2-dioctadec-11-enoylglycerol + Glycerol 3-phosphate -> CMP + proton + Phosphatidylglycerophosphate (dioctadec-11-enoyl, n-C18:1) | cytosol | 2.7.8.5 | Salmonella_enterica_subsp_enterica_serovar_Typhimurium_ATCC_14028.fna.RAST.CDS.2053 | -
phosphatidylglycerol phosphate phosphatase (n-C18:1) | Water + Phosphatidylglycerophosphate (dioctadec-11-enoyl, n-C18:1) -> Phosphatidylglycerol (dioctadec-11-enoyl, n-C18:1) + hydrogenphosphate | cytosol | 3.1.3.27 | Salmonella_enterica_subsp_enterica_serovar_Typhimurium_ATCC_14028.fna.RAST.CDS.3663 or Salmonella_enterica_subsp_enterica_serovar_Typhimurium_ATCC_14028.fna.RAST.CDS.1802 | -
Phosphatidylserine syntase (n-C18:1) | CDP-1,2-dioctadec-11-enoylglycerol + L-serine -> CMP + proton + phosphatidylserine (dioctadec-11-enoyl, n-C18:1) | cytosol | 2.7.8.8 | Salmonella_enterica_subsp_enterica_serovar_Typhimurium_ATCC_14028.fna.RAST.CDS.1221 | -
Phosphatidylserine decarboxylase (n-C18:1) | proton + phosphatidylserine (dioctadec-11-enoyl, n-C18:1) -> Carbon dioxide + phosphatidylethanolamine (dioctadec-11-enoyl, n-C18:1) | cytosol | 4.1.1.65 | Salmonella_enterica_subsp_enterica_serovar_Typhimurium_ATCC_14028.fna.RAST.CDS.4374 | -
Lysophospholipase L1 (2-acylglycerophosphotidate, n-C18:1) | 1-octadec-11-enoyl-sn-glycerol 3-phosphate + Water -> Glycerol 3-phosphate + proton + octadecenoate (n-C18:1) | cytosol | 3.1.1.5 | Salmonella_enterica_subsp_enterica_serovar_Typhimurium_ATCC_14028.fna.RAST.CDS.4770 | -
anteisopentadecanoyl-glycerol-3-phosphate O-acyltransferase | fa4coa,Anteiso-C15:0 CoA Anteisopentadecanoyl-CoA + Glycerol 3-phosphate + proton -> 1-anteisopentadecanoyl-sn-glycerol 3-phosphate (12-methyl-tetradecanoyl, anteiso-C15) + Coenzyme A | cytosol | 2.3.1.15 | Salmonella_enterica_subsp_enterica_serovar_Typhimurium_ATCC_14028.fna.RAST.CDS.4493 or (Salmonella_enterica_subsp_enterica_serovar_Typhimurium_ATCC_14028.fna.RAST.CDS.2902 and Salmonella_enterica_subsp_enterica_serovar_Typhimurium_ATCC_14028.fna.RAST.CDS.665) | -
anteisopentadecanoyl-1-acylglycerol-3-phosphate O-acyltransferase | 1-anteisopentadecanoyl-sn-glycerol 3-phosphate (12-methyl-tetradecanoyl, anteiso-C15) + fa4coa,Anteiso-C15:0 CoA Anteisopentadecanoyl-CoA -> Coenzyme A + proton + 1,2-dianteisopentadecanoyl-sn-glycerol 3-phosphate (12-methyl-tetradecanoyl, anteiso-C15) | cytosol | 2.3.1.51 | Salmonella_enterica_subsp_enterica_serovar_Typhimurium_ATCC_14028.fna.RAST.CDS.701 | -
anteisopentadecanoyl-phosphatidate cytidylyltransferase | CTP + proton + 1,2-dianteisopentadecanoyl-sn-glycerol 3-phosphate (12-methyl-tetradecanoyl, anteiso-C15) -> CDP-1,2-dianteisopentadecanoylglycerol (12-methyl-tetradecanoyl, anteiso-C15) + Diphosphate | cytosol | 2.7.7.41 | Salmonella_enterica_subsp_enterica_serovar_Typhimurium_ATCC_14028.fna.RAST.CDS.3872 | -
anteisopentadecanoyl-CDPdiacylglycerolsn-glycerol-3-phosphate 3-phosphatidyltransferase | CDP-1,2-dianteisopentadecanoylglycerol (12-methyl-tetradecanoyl, anteiso-C15) + Glycerol 3-phosphate -> CMP + proton + Phosphatidylglycerophosphate (12-methyl-tetradecanoyl, anteiso-C15) | cytosol | 2.7.8.5 | Salmonella_enterica_subsp_enterica_serovar_Typhimurium_ATCC_14028.fna.RAST.CDS.2053 | -
anteisopentadecanoyl-Phosphatidylglycerophosphate phosphohydrolase | Water + Phosphatidylglycerophosphate (12-methyl-tetradecanoyl, anteiso-C15) -> Phosphatidylglycerol (12-methyl-tetradecanoyl, anteiso-C15) + hydrogenphosphate | cytosol | 3.1.3.27 | Salmonella_enterica_subsp_enterica_serovar_Typhimurium_ATCC_14028.fna.RAST.CDS.3663 or Salmonella_enterica_subsp_enterica_serovar_Typhimurium_ATCC_14028.fna.RAST.CDS.1802 | -
anteisopentadecanoyl-CDPdiacylglycerol-serine O-phosphatidyltransferase | CDP-1,2-dianteisopentadecanoylglycerol (12-methyl-tetradecanoyl, anteiso-C15) + L-serine -> CMP + proton + Phosphatidylserine (12-methyl-tetradecanoyl, anteiso-C15) | cytosol | 2.7.8.8 | Salmonella_enterica_subsp_enterica_serovar_Typhimurium_ATCC_14028.fna.RAST.CDS.1221 | -
anteisopentadecanoyl-phosphatidylserine decarboxylase | proton + Phosphatidylserine (12-methyl-tetradecanoyl, anteiso-C15) -> Carbon dioxide + Phosphatidylethanolamine (12-methyl-tetradecanoyl, anteiso-C15) | cytosol | 4.1.1.65 | Salmonella_enterica_subsp_enterica_serovar_Typhimurium_ATCC_14028.fna.RAST.CDS.4374 | -
anteisoheptadecanoyl-glycerol-3-phosphate O-acyltransferase | fa12coa,Anteiso-C17:0 CoA Anteisoheptadecanoyl-CoA + Glycerol 3-phosphate -> 1-anteisoheptadecanoyl-sn-glycerol 3-phosphate (14-methyl-hexadecanoyl, anteiso-C17) + Coenzyme A | cytosol | 2.3.1.15 | Salmonella_enterica_subsp_enterica_serovar_Typhimurium_ATCC_14028.fna.RAST.CDS.4493 or (Salmonella_enterica_subsp_enterica_serovar_Typhimurium_ATCC_14028.fna.RAST.CDS.665 and Salmonella_enterica_subsp_enterica_serovar_Typhimurium_ATCC_14028.fna.RAST.CDS.2902) | -
anteisoheptadecanoyl-1-acylglycerol-3-phosphate O-acyltransferase | 1-anteisoheptadecanoyl-sn-glycerol 3-phosphate (14-methyl-hexadecanoyl, anteiso-C17) + fa12coa,Anteiso-C17:0 CoA Anteisoheptadecanoyl-CoA -> Coenzyme A + 1,2-dianteisoheptadecanoyl-sn-glycerol 3-phosphate (14-methyl-hexadecanoyl, anteiso-C17) | cytosol | 2.3.1.51 | Salmonella_enterica_subsp_enterica_serovar_Typhimurium_ATCC_14028.fna.RAST.CDS.701 | -

Subsystem: Glycerophospholipid metabolism